Organism: Sphingobacterium nematocida. Proteins placed by automatic annotation (unreviewed entries).

Sub-pathway: 5-aminolevulinate from L-glutamyl-tRNA(Glu)
Step 1 of 2: glutamyl-tRNA reductase (EC 1.2.1.70). Genes: hemA (SAMN05660841_00735, A0A1T5BJ17)
  (S)-4-amino-5-oxopentanoate + tRNA(Glu) + NADP(+) = L-glutamyl-tRNA(Glu) + NADPH + H(+) [RHEA:12344]
Step 2 of 2: glutamate-1-semialdehyde 2,1-aminomutase (EC 5.4.3.8). Genes: hemL (SAMN05660841_00731, A0A1T5BJH0), hemL (SAMN05660841_04348, A0A1T5GTL1)
  (S)-4-amino-5-oxopentanoate = 5-aminolevulinate [RHEA:14265]

Sub-pathway: coproporphyrinogen-III from 5-aminolevulinate
Step 1 of 4: porphobilinogen synthase (EC 4.2.1.24). Genes: SAMN05660841_00733 (A0A1T5BJQ5)
  2 5-aminolevulinate = porphobilinogen + 2 H2O + H(+) [RHEA:24064]
Step 4 of 4: uroporphyrinogen decarboxylase (EC 4.1.1.37). Genes: hemE (SAMN05660841_00765, A0A1T5BL62)
  uroporphyrinogen III + 4 H(+) = coproporphyrinogen III + 4 CO2 [RHEA:19865]

Sub-pathway: protoporphyrinogen-IX from coproporphyrinogen-III (AdoMet route)
Step 1 of 1: coproporphyrinogen dehydrogenase (EC 1.3.98.3). Genes: SAMN05660841_03433 (A0A1T5FR93)
  coproporphyrinogen III + 2 S-adenosyl-L-methionine = protoporphyrinogen IX + 2 5'-deoxyadenosine + 2 L-methionine + 2 CO2 [RHEA:15425]

Sub-pathway: protoporphyrin-IX from protoporphyrinogen-IX
Step 1 of 1. Genes: SAMN05660841_00766 (A0A1T5BKF2)
  protoporphyrinogen IX + 3 A = protoporphyrin IX + 3 AH2 [RHEA:62000]

Pathway: protoporphyrin-IX biosynthesis (porphyrin-containing compound metabolism) in Sphingobacterium nematocida.
